Pectin degradation in Paenibacillus swuensis

Class: Glycan metabolism. Proteins placed by automatic annotation (unreviewed entries).

Sub-pathway: 2-dehydro-3-deoxy-D-gluconate from pectin
Step 4 of 5: 5-dehydro-4-deoxy-D-glucuronate isomerase (EC 5.3.1.17). Genes: kduI (SY83_21025, A0A172TMT3)
  5-dehydro-4-deoxy-D-glucuronate = 3-deoxy-D-glycero-2,5-hexodiulosonate [RHEA:23896]
